A pathway in Danio rerio.

Interactions (the order is not curated; it follows the arrows of the diagram):
1. Acetyl-CoA => Acetoacetyl-CoA (catalysed by acat2)
2. Acetoacetyl-CoA => HMG-CoA (catalysed by (hmgcs1, HMGCS2))
3. HMG-CoA => Mevalonic acid (catalysed by hmgcrb)
4. Mevalonic acid => Mevalonate-5-P (catalysed by mvk)
5. Mevalonate-5-P => Mevalonate-5-PP (catalysed by pmvk)
6. Mevalonate-5-PP => Isopentenyl-PP (catalysed by mvda)
7. Isopentenyl-PP => Dimethylallyl-PP (catalysed by (idi1, Idi2))
8. Dimethylallyl-PP => Geranyl-PP (catalysed by (ggps1, fdps))
9. Geranyl-PP => Farnesyl-PP (catalysed by (ggps1, fdps))
10. Farnesyl-PP => PreSqualene (catalysed by fdft1)
11. PreSqualene => Squalene (catalysed by fdft1)
12. Squalene => Squalene-2,3-epoxide (catalysed by sqlea)
13. Squalene-2,3-epoxide => Diepoxy-squalene (catalysed by sqlea)
14. Squalene-2,3-epoxide -> Lanosterol (catalysed by lss)
15. Diepoxy-squalene -> 24,25-epoxycholesterol (dashed line)
16. Lanosterol -> 24,25-dihydrolanosterol (catalysed by dhcr24; 9291139 has been found for Rat, not Mouse; PMID 23558541, 9291139)
17. Lanosterol -> FF-MAS (catalysed by cyp51 (cyp51a1); PMID 23558541)
18. Lanosterol -> 32-hydroxylanosterol (catalysed by cyp51 (cyp51a1))
19. 24,25-dihydrolanosterol -> dihydro-FF-MAS (catalysed by cyp51 (cyp51a1); PMID 23558541)
20. 24,25-dihydrolanosterol -> 4,4-dimethylcholest-8-enol (catalysed by (tm7sf2, cyp51 (cyp51a1)); dashed line)
21. dihydro-FF-MAS -> dihydro-T-MAS (catalysed by (tm7sf2, lbr); PMID 23558541)
22. dihydro-T-MAS -> 4-methyl-4-carboxy zymostenone (catalysed by msmo1; PMID 23558541)
23. 4-methyl-4-carboxy zymostenone -> 4-methyl zymostenone (catalysed by nsdhl; PMID 23558541)
24. 4-methyl zymostenone -> 4-methyl zymostenol (catalysed by hsd17b7; PMID 23558541)
25. 4-methyl zymostenol -> Zymostenol (dashed line; multi-step process; PMID 23558541)
26. Zymostenol -> Lathosterol (catalysed by ebp; PMID 23558541)
27. Lathosterol -> 7-dehdrocholesterol (catalysed by sc5d; PMID 23558541)
28. 7-dehdrocholesterol -> Cholesterol (catalysed by dhcr7; PMID 23558541)
29. Cholesterol -| dhcr24 (dashed line)
30. Cholesterol -> 25-hydroxycholesterol (catalysed by ch25h)
31. Cholesterol -> 7alpha-hydroxycholesterol
32. Cholesterol -> Cholestenone
33. Cholesterol -> 4beta-hydroxycholesterol
34. Cholesterol -> 27-hydroxycholesterol (catalysed by cyp27a1.2)
35. Cholesterol -> 24S-hydroxycholesterol (catalysed by cyp46a1.4)
36. Cholesterol + Acyl-CoA -> (CE(16:1), Cholesteryl esters (CE), CE(18:1)) (catalysed by (soat1, soat2))
37. 25-hydroxycholesterol -| srebf2
38. 25-hydroxycholesterol -| srebf1
39. 25-hydroxycholesterol stimulates (nr1h3, NR1H2)
40. srebf2 stimulates acat2
41. srebf2 stimulates (hmgcs1, HMGCS2)
42. srebf1 stimulates (abca1a, abcg1)
43. srebf1 stimulates mylipb
44. srebf1 stimulates (fasn, LO018363.1, acsl3b, acsl4b, elovl2, ELOVL3, elovl4a, elovl5, FADS1, fads2, scd, Scd2, Acot1, acot21) + [Fatty acid biosynthesis]
45. (fasn, LO018363.1, acsl3b, acsl4b, elovl2, ELOVL3, elovl4a, elovl5, FADS1, fads2, scd, Scd2, Acot1, acot21) -> others (9Z-palmitoleic acid, Oleic acid)
46. others (9Z-palmitoleic acid, Oleic acid) -> (CE(16:1), Cholesteryl esters (CE), CE(18:1))
47. 7alpha-hydroxycholesterol -> 7-oxocholesterol
48. 4,4-dimethylcholest-8-enol -> 4-alpha-methylcholest-8-enol (catalysed by (nsdhl, msmo1, hsd17b7); dashed line)
49. 4-alpha-methylcholest-8-enol -> 4-alpha-methyl-cholest-8-enone (catalysed by msmo1, hsd17b7; dashed line)
50. 4-alpha-methyl-cholest-8-enone -> Zymostenol (catalysed by nsdhl; dashed line; Multiple steps involved)
51. FF-MAS => dihydro-FF-MAS (catalysed by dhcr24; PMID 23558541)
52. FF-MAS -> T-MAS (catalysed by (tm7sf2, lbr); PMID 23558541)
53. T-MAS => dihydro-T-MAS (catalysed by dhcr24; PMID 23558541)
54. T-MAS -> 4-methyl-4-carboxy zymosterone (catalysed by msmo1; PMID 23558541)
55. 4-methyl-4-carboxy zymosterone => 4-methyl-4-carboxy zymostenone (catalysed by dhcr24; PMID 23558541)
56. 4-methyl-4-carboxy zymosterone -> 4-methyl zymosterone (catalysed by nsdhl; PMID 23558541)
57. 4-methyl zymosterone => 4-methyl zymostenone (catalysed by dhcr24; PMID 23558541)
58. 4-methyl zymosterone -> 4-methyl zymosterol (catalysed by hsd17b7; PMID 23558541)
59. 4-methyl zymosterol => 4-methyl zymostenol (catalysed by dhcr24; PMID 23558541)
60. 4-methyl zymosterol -> Zymosterol (catalysed by (msmo1, nsdhl, hsd17b7); dashed line; multi-step process; PMID 23558541)
61. Zymosterol => Zymostenol (catalysed by dhcr24; PMID 23558541)
62. Zymosterol -> Cholestadienol (catalysed by ebp)
63. Cholestadienol => Lathosterol (catalysed by dhcr24; PMID 23558541)
64. Cholestadienol -> 7-dehydodesmosterol (catalysed by sc5d)
65. 7-dehydodesmosterol => 7-dehdrocholesterol (catalysed by dhcr24; PMID 23558541)
66. 7-dehydodesmosterol -> Desmosterol (catalysed by dhcr7)
67. Desmosterol -| srebf2
68. Desmosterol -| srebf1
69. Desmosterol stimulates nr1h3 (Desmosterol significantly increases protein levels of Nr1h3 (see ref. for more details); PMID 22156476)
70. Desmosterol stimulates (nr1h3, NR1H2)
71. Desmosterol -> Cholesterol (catalysed by dhcr24; PMID 23558541)
72. nr1h3 stimulates srebf1 (From the LipidMaps drawing, it is unclear if only Nr1h3 influences Srebf1, or the group Nr1h2/3 does this.)
73. 32-hydroxylanosterol -> 4,4-dimethylcholesta- 5,8,24-trienol (catalysed by cyp51 (cyp51a1); dashed line)
74. 4,4-dimethylcholesta- 5,8,24-trienol -> 14-demethyl-lanosterol (catalysed by (tm7sf2, cyp51 (cyp51a1)); dashed line)
75. 14-demethyl-lanosterol -> Zymosterol (catalysed by (nsdhl, msmo1, hsd17b7); dashed line)

Genes and proteins (43): srebf1, abca1a, ch25h, hmgcrb, nr1h3, soat1, fasn, dhcr7, dhcr24, sc5d, ebp, nsdhl, cyp51a1, tm7sf2, msmo1, hsd17b7, cyp46a1.4, cyp27a1.2, soat2, acat2, hmgcs1, mvk, pmvk, mvda, sqlea, idi1, fdft1, ggps1, fdps, lss, abcg1, mylipb, srebf2, LO018363.1, acsl3b, acsl4b, elovl2, elovl4a, elovl5, fads2, scd, acot21, lbr

Metabolites: 9Z-palmitoleic acid, 7alpha-hydroxycholesterol, Acetyl-CoA, CE(16:1), Acetoacetyl-CoA, HMG-CoA, Mevalonic acid, Mevalonate-5-P, Mevalonate-5-PP, Isopentenyl-PP, Dimethylallyl-PP, Geranyl-PP, Farnesyl-PP, Squalene, Squalene-2,3-epoxide, Diepoxy-squalene, Lanosterol, 24,25-epoxycholesterol, 24,25-dihydrolanosterol, 32-hydroxylanosterol, 4,4-dimethylcholesta- 5,8,24-trienol, 4,4-dimethylcholest-8-enol, 14-demethyl-lanosterol, 4-alpha-methylcholest-8-enol, Zymosterol, 4-alpha-methyl-cholest-8-enone, Zymostenol, Lathosterol, 7-dehdrocholesterol, Cholestadienol, 7-dehydodesmosterol, Desmosterol, Cholesterol, 7-oxocholesterol, Cholestenone, 4beta-hydroxycholesterol, 24S-hydroxycholesterol, 25-hydroxycholesterol, 27-hydroxycholesterol, Cholesteryl esters (CE), Acyl-CoA, PreSqualene, CE(18:1), Oleic acid, 4-methyl zymostenol, 4-methyl zymostenone, 4-methyl-4-carboxy zymostenone, dihydro-FF-MAS, dihydro-T-MAS, 4-methyl zymosterol, 4-methyl zymosterone, 4-methyl-4-carboxy zymosterone, FF-MAS, T-MAS

Pathway name: Cholesterol metabolism with Bloch and Kandutsch-Russell pathways
Organism: Danio rerio. WikiPathways WP4718.
This pathway was inferred from Mus musculus pathway [WP4346_106325.gpml] with a 94.0% conversion rate.
Classified as: lipid signaling pathway; cholesterol metabolic pathway; cholesterol biosynthetic pathway

This pathway is inspired by the Lipidmaps>Sterol lipids expended pathway display and extended with Scheme 1 from Acimovic et al 2013. Literature suggests that cholesterol synthesis preferentially starts with the Bloch pathway, however there is a shift to the Kandutsch-Russell part via lathosterol (Bae et al, 1997).

Dashed lines indicate that multiple steps are involved to create the final product. Several regulatory effects concerning the metabolites of cholesterol have been indicated as well. The content from the Bloch and Kandutsch-Russel pathways have been checked against literature, and differences compared to the original LipidMaps pathway have been coloured turquoise.

Linked pathways: Bloch Pathway; Kandutsch- Russell Pathway; Fatty acid biosynthesis
Diagram labels: LXRalpha/beta; Sterol biosynthesis; Sterol efflux; LDLR degradation
Notes on components:
- 9Z-palmitoleic acid: Assuming this is omega 7-type
- CE(16:1): Assuming this is omega-7 type
- Cholestadienol: aka 24-dehydrolathosterol
- PreSqualene: Annotated while assuming this compound is actually presqualene-diphosphate
- CE(18:1): Assuming this is omega-7 type
- Oleic acid: Aka C18:1 (omega 9)
- 4-methyl zymostenone: C12CC[C@@]3([H])C(C)[C](=O)CC[C@]3(C)C=1CC[C@]1(C)[C@@]([H])([C@@](C)([H])CC/CC(\C)/C)CC[C]21H
- 4-methyl-4-carboxy zymostenone: C12CC[C@@]3([H])C(C)(COOH)[C@@H](O)CC[C@]3(C)C=1CC[C@]1(C)[C@@]([H])([C@@](C)([H])CC/CC(\C)/C)CC[C]21H
- dihydro-FF-MAS: C12CC[C@@]3([H])C(C)(C)[C@@H](O)CC[C@]3(C)C=1CC[C@]1(C)[C@@]([H])([C@@](C)([H])CC/CC(\C)/C)CC=[C@@]21C
- dihydro-T-MAS: C12CC[C@@]3([H])C(C)(C)[C@@H](O)CC[C@]3(C)C=1CC[C@]1(C)[C@@]([H])([C@@](C)([H])CC/CC(\C)/C)CC[C]21H
- 4-methyl zymosterol: C12CC[C@@]3([H])C(C)[C@@H](O)CC[C@]3(C)C=1CC[C@]1(C)[C@@]([H])([C@@](C)([H])CC/C=C(\C)/C)CC[C]21H
- 4-methyl zymosterone: C12CC[C@@]3([H])C(C)[C](=O)CC[C@]3(C)C=1CC[C@]1(C)[C@@]([H])([C@@](C)([H])CC/C=C(\C)/C)CC[C]21H
- 4-methyl-4-carboxy zymosterone: C12CC[C@@]3([H])C(C)(COOH)[C@@H](O)CC[C@]3(C)C=1CC[C@]1(C)[C@@]([H])([C@@](C)([H])CC/C=C(\C)/C)CC[C]21H
- FF-MAS: aka 14-demethyl-14-dehydrolanosterol
- FF-MAS: C12CC[C@@]3([H])C(C)(C)[C@@H](O)CC[C@]3(C)C=1CC[C@]1(C)[C@@]([H])([C@@](C)([H])CC/C=C(\C)/C)CC=[C@@]21C SMILES
- T-MAS: C12CC[C@@]3([H])C(C)(C)[C@@H](O)CC[C@]3(C)C=1CC[C@]1(C)[C@@]([H])([C@@](C)([H])CC/C=C(\C)/C)CC[C]21H SMILES
References:
- Ačimovič J et al. (2013) Steroidal triterpenes of cholesterol synthesis. Molecules. PMID 23558541
- Dennis EA et al. (2010) A mouse macrophage lipidome. J Biol Chem. PMID 20923771
- Bae SH et al. (1997) Cholesterol biosynthesis from lanosterol: development of a novel assay method and characterization of rat liver microsomal lanosterol delta 24-reductase. Biochem J. PMID 9291139
- Bogan RL et al. (2012) Liver x receptor modulation of gene expression leading to proluteolytic effects in primate luteal cells. Biol Reprod. PMID 22156476